A KEGG organism pathway
Organism: Morus notabilis (Eukaryotes > Plants > Eudicots > Mulberry family)
Genes are placed on KEGG's reference pathway by orthology. The organism may not use every step.
Only part of this genome's gene assignments is listed here.

Genes
* 21396301: shaggy-related protein kinase kappa [K03083; EC 2.7.11.26]
* 21390400: mitogen-activated protein kinase kinase 6 [K04368; EC 2.7.12.2]
* 21394458: mitogen-activated protein kinase homolog NTF6 [K04371; EC 2.7.11.24]
* 21407720: rac-like GTP-binding protein ARAC3 [K04392]
* 21409295: rac-like GTP-binding protein RHO1 [K04392]
* 21404673: actin related protein 2/3 complex, subunit 5 [K05754]
* 21404287: actin related protein 2/3 complex, subunit 4 [K05755]
* 21401640: actin related protein 2/3 complex, subunit 3 [K05756]
* 112092182: actin related protein 2/3 complex, subunit 1A/1B [K05757]
* 21387247: actin-related protein 2/3 complex subunit 2B [K05758]
* 21393181: actin-related protein 2/3 complex subunit 2A [K05758]
* 21396030: synovial sarcoma, X breakpoint 2 interacting protein [K06085]
* 21388684: 3-phosphoinositide-dependent protein kinase 1 [K06276; EC 2.7.11.1]
* 21391147: tubulin alpha chain [K07374]
* 21399157: tubulin alpha chain [K07374]
* 21402043: tubulin alpha-3 chain [K07374]
* 112090278: dynein light chain, cytoplasmic-like [K10418]
* 21386334: dynein light chain 1, cytoplasmic [K10418]
* 21408873: dynein light chain 1, cytoplasmic [K10418]
* 21394092: actin-related protein 2 [K17260]
* 21410251: actin-related protein 3 [K18584]

Name of this pathway: IgSF CAM signaling - Morus notabilis
KEGG pathway mnt04517
